L-cysteine biosynthesis in Nocardioides daedukensis

Class: Amino-acid biosynthesis. Proteins placed by automatic annotation (unreviewed entries).

Sub-pathway: L-cysteine from L-homocysteine and L-serine
Step 1 of 2: cystathionine beta-synthase (EC 4.2.1.22). Genes: BJ980_001403 (A0A7Y9RY97)
  L-homocysteine + L-serine = L,L-cystathionine + H2O [RHEA:10112]
